Tetrahydrofolate interconversion in Helicobacter canadensis MIT 98-5491

Class: One-carbon metabolism. Proteins placed by automatic annotation (unreviewed entries).

Member: glycine hydroxymethyltransferase (EC 2.1.2.1). Genes: glyA (HCAN_1297, C5ZXY8)
  (6R)-5,10-methylene-5,6,7,8-tetrahydrofolate + glycine + H2O = (6S)-5,6,7,8-tetrahydrofolate + L-serine [RHEA:15481]
Member: methylenetetrahydrofolate reductase (NADH) (EC 1.5.1.54); methylenetetrahydrofolate reductase [NAD(P)H] (EC 1.5.1.20). Genes: metF (HCAN_1243, C5ZXT4)
  (6S)-5-methyl-5,6,7,8-tetrahydrofolate + NAD(+) = (6R)-5,10-methylene-5,6,7,8-tetrahydrofolate + NADH + H(+) [RHEA:19821]
Member: methenyltetrahydrofolate cyclohydrolase (EC 3.5.4.9); methylenetetrahydrofolate dehydrogenase (NADP(+)) (EC 1.5.1.5). Genes: folD (HCAN_0049, C5ZVA9)
  (6R)-5,10-methenyltetrahydrofolate + H2O = (6R)-10-formyltetrahydrofolate + H(+) [RHEA:23700]
  (6R)-5,10-methylene-5,6,7,8-tetrahydrofolate + NADP(+) = (6R)-5,10-methenyltetrahydrofolate + NADPH [RHEA:22812]
